Sobic.004G158300 targets
Sorghum bicolor, PlantRegMap

Method: promoter scan with the factor's binding motif, no further support

Genes with the motif in their promoter (389):
Sobic.001G008400, Sobic.001G032300, Sobic.001G037066, Sobic.001G052700, Sobic.001G056601, Sobic.001G064800, Sobic.001G071600, Sobic.001G097100, Sobic.001G127400, Sobic.001G149500, Sobic.001G153500, Sobic.001G156100, Sobic.001G158966, Sobic.001G165801, Sobic.001G175900, Sobic.001G178500, Sobic.001G179680, Sobic.001G180500, Sobic.001G181800, Sobic.001G185100, Sobic.001G214000, Sobic.001G214900, Sobic.001G227200, Sobic.001G227700, Sobic.001G257200,
Sobic.001G260850, Sobic.001G263500, Sobic.001G270700, Sobic.001G274900, Sobic.001G277600, Sobic.001G285400, Sobic.001G298200, Sobic.001G314900, Sobic.001G338400, Sobic.001G340200, Sobic.001G342400, Sobic.001G351900, Sobic.001G378200, Sobic.001G382332, Sobic.001G383400, Sobic.001G391800, Sobic.001G395150, Sobic.001G406000, Sobic.001G406100, Sobic.001G413400, Sobic.001G432500, Sobic.001G445200, Sobic.001G453500, Sobic.001G457300, Sobic.001G476900,
Sobic.001G487000, Sobic.001G489700, Sobic.001G502900, Sobic.001G509500, Sobic.001G520500, Sobic.001G543400, Sobic.001G544300, Sobic.002G014400, Sobic.002G016300, Sobic.002G017500, Sobic.002G020600, Sobic.002G040100, Sobic.002G047100, Sobic.002G058000, Sobic.002G071201, Sobic.002G079700, Sobic.002G093400, Sobic.002G095200, Sobic.002G097000, Sobic.002G099401, Sobic.002G100100, Sobic.002G130000, Sobic.002G145400, Sobic.002G151700, Sobic.002G159750,
Sobic.002G163301, Sobic.002G164300, Sobic.002G175900, Sobic.002G176200, Sobic.002G191900, Sobic.002G194900, Sobic.002G210700, Sobic.002G231200, Sobic.002G252000, Sobic.002G254650, Sobic.002G262000, Sobic.002G264000, Sobic.002G268000, Sobic.002G281300, Sobic.002G289100, Sobic.002G303950, Sobic.002G307900, Sobic.002G315500, Sobic.002G338600, Sobic.002G347900, Sobic.002G348000, Sobic.002G358450, Sobic.002G395000, Sobic.002G395300, Sobic.002G400900,
Sobic.002G408100, Sobic.002G408900, Sobic.002G409800, Sobic.002G421700, Sobic.002G427900, Sobic.002G428100, Sobic.003G005000, Sobic.003G005100, Sobic.003G010000, Sobic.003G013100, Sobic.003G022000, Sobic.003G024300, Sobic.003G025800, Sobic.003G037200, Sobic.003G043400, Sobic.003G047700, Sobic.003G049900, Sobic.003G051000, Sobic.003G071000, Sobic.003G071800, Sobic.003G079900, Sobic.003G087100, Sobic.003G098401, Sobic.003G108700, Sobic.003G109700,
Sobic.003G121600, Sobic.003G139700, Sobic.003G142800, Sobic.003G144800, Sobic.003G155900, Sobic.003G164500, Sobic.003G165800, Sobic.003G176300, Sobic.003G178200, Sobic.003G182400, Sobic.003G198150, Sobic.003G199650, Sobic.003G217200, Sobic.003G220700, Sobic.003G221300, Sobic.003G229800, Sobic.003G230600, Sobic.003G236000, Sobic.003G239800, Sobic.003G244850, Sobic.003G246400, Sobic.003G247100, Sobic.003G247800, Sobic.003G261300, Sobic.003G273100,
Sobic.003G274400, Sobic.003G288500, Sobic.003G292600, Sobic.003G312300, Sobic.003G334500, Sobic.003G338100, Sobic.003G361700, Sobic.003G369900, Sobic.003G372100, Sobic.003G388300, Sobic.003G395200, Sobic.003G406400, Sobic.003G412700, Sobic.003G416900, Sobic.003G417100, Sobic.003G443601, Sobic.003G445200, Sobic.004G001800, Sobic.004G015500, Sobic.004G015700, Sobic.004G021400, Sobic.004G023500, Sobic.004G027600, Sobic.004G043900, Sobic.004G051700,
Sobic.004G076000, Sobic.004G092350, Sobic.004G093000, Sobic.004G099750, Sobic.004G111300, Sobic.004G118800, Sobic.004G135900, Sobic.004G136300, Sobic.004G157400, Sobic.004G164300, Sobic.004G190300, Sobic.004G210500, Sobic.004G225300, Sobic.004G228600, Sobic.004G235100, Sobic.004G236200, Sobic.004G264400, Sobic.004G283000, Sobic.004G284300, Sobic.004G291700, Sobic.004G297700, Sobic.004G298600, Sobic.004G301500, Sobic.004G306700, Sobic.004G311750,
Sobic.004G313500, Sobic.004G336200, Sobic.004G349900, Sobic.004G350200, Sobic.004G352200, Sobic.004G352301, Sobic.004G357400, Sobic.005G008101, Sobic.005G020400, Sobic.005G023400, Sobic.005G032500, Sobic.005G034400, Sobic.005G036800, Sobic.005G038900, Sobic.005G050200, Sobic.005G056600, Sobic.005G057700, Sobic.005G059300, Sobic.005G059500, Sobic.005G064200, Sobic.005G083340, Sobic.005G089600, Sobic.005G106101, Sobic.005G106200, Sobic.005G107500,
Sobic.005G117801, Sobic.005G122900, Sobic.005G125950, Sobic.005G133800, Sobic.005G139800, Sobic.005G140900, Sobic.005G144900, Sobic.005G149200, Sobic.005G160300, Sobic.005G160700, Sobic.005G165566, Sobic.005G169500, Sobic.005G179200, Sobic.005G193000, Sobic.005G193180, Sobic.005G199800, Sobic.005G215400, Sobic.005G226500, Sobic.006G007001, Sobic.006G027101, Sobic.006G027700, Sobic.006G029850, Sobic.006G030800, Sobic.006G036300, Sobic.006G061600,
Sobic.006G077200, Sobic.006G078350, Sobic.006G083050, Sobic.006G092700, Sobic.006G113400, Sobic.006G115000, Sobic.006G116500, Sobic.006G119200, Sobic.006G128150, Sobic.006G133200, Sobic.006G140300, Sobic.006G150300, Sobic.006G157900, Sobic.006G163501, Sobic.006G167400, Sobic.006G167500, Sobic.006G221850, Sobic.006G237100, Sobic.006G242100, Sobic.006G251100, Sobic.006G255800, Sobic.006G256500, Sobic.006G264400, Sobic.006G280100, Sobic.006G281300,
Sobic.007G008100, Sobic.007G012600, Sobic.007G016600, Sobic.007G017400, Sobic.007G020700, Sobic.007G026600, Sobic.007G039300, Sobic.007G042300, Sobic.007G046500, Sobic.007G051000, Sobic.007G052800, Sobic.007G053100, Sobic.007G072133, Sobic.007G073300, Sobic.007G076700, Sobic.007G094801, Sobic.007G099700, Sobic.007G102300, Sobic.007G107100, Sobic.007G110333, Sobic.007G112400, Sobic.007G117900, Sobic.007G140200, Sobic.007G144100, Sobic.007G153900,
Sobic.007G158300, Sobic.007G164200, Sobic.007G166400, Sobic.007G170500, Sobic.007G176600, Sobic.007G179500, Sobic.007G179700, Sobic.007G182900, Sobic.007G185600, Sobic.007G201400, Sobic.007G208400, Sobic.007G209700, Sobic.007G216100, Sobic.008G009300, Sobic.008G015900, Sobic.008G022800, Sobic.008G042900, Sobic.008G043600, Sobic.008G044400, Sobic.008G081900, Sobic.008G082300, Sobic.008G095500, Sobic.008G103300, Sobic.008G135600, Sobic.008G138700,
Sobic.008G151600, Sobic.008G168650, Sobic.008G181200, Sobic.009G014266, Sobic.009G028600, Sobic.009G033700, Sobic.009G040000, Sobic.009G041700, Sobic.009G042200, Sobic.009G042700, Sobic.009G055000, Sobic.009G066300, Sobic.009G069400, Sobic.009G101300, Sobic.009G107140, Sobic.009G122900, Sobic.009G150000, Sobic.009G155900, Sobic.009G163600, Sobic.009G166500, Sobic.009G168600, Sobic.009G193300, Sobic.009G194300, Sobic.009G200500, Sobic.009G210800,
Sobic.009G229200, Sobic.009G242700, Sobic.009G257800, Sobic.010G004600, Sobic.010G009532, Sobic.010G017501, Sobic.010G047200, Sobic.010G063700, Sobic.010G069600, Sobic.010G071650, Sobic.010G081200, Sobic.010G082400, Sobic.010G085000, Sobic.010G105100, Sobic.010G113200, Sobic.010G114400, Sobic.010G134300, Sobic.010G157300, Sobic.010G161800, Sobic.010G164500, Sobic.010G184800, Sobic.010G191750, Sobic.010G197900, Sobic.010G210300, Sobic.010G212700,
Sobic.010G213000, Sobic.010G241400, Sobic.010G247100, Sobic.010G251600, Sobic.010G255700, Sobic.010G256700, Sobic.010G261200, Sobic.010G263700, Sobic.010G265900, Sobic.010G268100, Sobic.010G269000, Sobic.010G277000, Sobic.010G277100, Sobic.K005600
